# Coenzyme metabolism > iron-sulfur cluster assembly machinery > mitochondrial ISC system

Organism: Quercus lobata
Source: MapMan bin assignment (PLAZA 5.0)

Coenzyme metabolism > iron-sulfur cluster assembly machinery > mitochondrial ISC system > assembly phase (10):
NFS1, QL05p003034, QL08p035991, QL12p030498, LOC115968812, QL10p011470, LOC115992467, LOC115963994, QL10p018658, QL10p010277

Coenzyme metabolism > iron-sulfur cluster assembly machinery > mitochondrial ISC system > transfer phase (9):
LOC115952177 LOC115972634 LOC115983696 MTHSC70-2 QL02p017760 QL04p044815 QL06p037404 QL07p038879 QL07p039199

Coenzyme metabolism > iron-sulfur cluster assembly machinery > mitochondrial ISC system > export machinery (2):
- QL01p023679
- QL11p031741

Identifier: 7.11.2
Parent bin: Coenzyme metabolism > iron-sulfur cluster assembly machinery
Child terms with annotated genes: Coenzyme metabolism > iron-sulfur cluster assembly machinery > mitochondrial ISC system > assembly phase (10); Coenzyme metabolism > iron-sulfur cluster assembly machinery > mitochondrial ISC system > transfer phase (9); Coenzyme metabolism > iron-sulfur cluster assembly machinery > mitochondrial ISC system > export machinery (2)
